ADP-L-glycero-beta-D-manno-heptose biosynthesis in Syntrophotalea acetylenivorans

Class: Nucleotide-sugar biosynthesis. Proteins placed by automatic annotation (unreviewed entries).

Sub-pathway: ADP-L-glycero-beta-D-manno-heptose from D-glycero-beta-D-manno-heptose 7-phosphate
Step 1 of 4: D-glycero-beta-D-manno-heptose-7-phosphate kinase (EC 2.7.1.167); D-glycero-beta-D-manno-heptose 1-phosphate adenylyltransferase (EC 2.7.7.70). Genes: hldE (A7E78_01605, A0A1L3GL97)
  D-glycero-beta-D-manno-heptose 7-phosphate + ATP = D-glycero-beta-D-manno-heptose 1,7-bisphosphate + ADP + H(+) [RHEA:27473]
  D-glycero-beta-D-manno-heptose 1-phosphate + ATP + H(+) = ADP-D-glycero-beta-D-manno-heptose + diphosphate [RHEA:27465]
Step 4 of 4: ADP-glyceromanno-heptose 6-epimerase (EC 5.1.3.20). Genes: hldD (A7E78_10175, A0A1L3GQF5)
  ADP-D-glycero-beta-D-manno-heptose = ADP-L-glycero-beta-D-manno-heptose [RHEA:17577]
